AGORA2 Clostridium celatum DSM 1785: Pyruvate metabolism
Organism: Clostridium celatum DSM 1785
23 reactions and 30 genes.

1. aldehyde dehydrogenase (aminoacetaldehyde, nad[c]) (AACGLYDH), EC 1.2.1.3
   Aminoacetaldehyde + H2O + NAD+ ⇌ Glycine + 2 H+ + NADH  (cytosol)
   Genes: g.32222.CDS.462 or g.32222.CDS.607

2. alcohol dehydrogenase (glycerol) (ALCD19), EC 1.1.1.1
   D-Glyceraldehyde + H+ + NADH ⇌ Glycerol + NAD+  (cytosol)
   Genes: g.32222.CDS.3197 or g.32222.CDS.1289

3. alcohol dehydrogenase (butanol) (ALCD4), EC 1.1.1.-
   butanol + NAD+ ⇌ Butanal + H+ + NADH  (cytosol)
   Genes: g.32222.CDS.2402

4. S lactate acetaldehyde lyase formate forming (LACL)
   L-lactate → Acetaldehyde + Formate  (cytosol)
   Genes: g.32222.CDS.3315

5. acetaldehyde dehydrogenase (acetylating) (ACALD), EC 1.2.1.10
   Acetaldehyde + CoA + NAD+ ⇌ Acetyl-CoA + H+ + NADH  (cytosol)
   Genes: g.32222.CDS.3197 or g.32222.CDS.1289

6. Acetyl-CoA:carbon-dioxide ligase (ADP-forming) (ACCOACL), EC 6.4.1.2
   Acetyl-CoA + Carboxybiotin-carboxyl-carrier protein → Holocarboxylase (biotin covalent bound to Lys residue of apoC) + Malonyl-CoA  (cytosol)
   Genes: (g.32222.CDS.3074 or g.32222.CDS.3393) and (g.32222.CDS.3239)

7. Pyruvate-flavodoxin oxidoreductase (EC 1.2.7.-) (POR4), EC 1.2.7.1
   Acetyl-CoA + CO2 + Reduced ferredoxin ⇌ CoA + Oxidized ferredoxin + H+ + Pyruvate  (cytosol)
   Genes: g.32222.CDS.2214 or g.32222.CDS.2603 or g.32222.CDS.331

8. D-Lactate Dehydrogenase (LDH_D), EC 1.1.1.28
   D-lactate + NAD+ ⇌ H+ + NADH + Pyruvate  (cytosol)
   Genes: ((g.32222.CDS.3027)) or ((g.32222.CDS.3027))

9. pyruvate formate lyase (PFL), EC 2.3.1.54
   CoA + Pyruvate → Acetyl-CoA + Formate  (cytosol)
   Genes: ((g.32222.CDS.2680 or g.32222.CDS.1459)) or ((g.32222.CDS.2381 or g.32222.CDS.1595))

10. phosphotransacetylase (PTAr), EC 2.3.1.8
   Acetyl-CoA + phosphate ⇌ Acetyl phosphate + CoA  (cytosol)
   Genes: g.32222.CDS.1461

11. acetate kinase (ACKr), EC 2.7.2.1
   Acetate + ATP ⇌ Acetyl phosphate + ADP  (cytosol)
   Genes: g.32222.CDS.423 or g.32222.CDS.1065

12. acylphosphatase (2) (ACYP_2), EC 3.6.1.7
   Acetyl phosphate + H2O → Acetate + H+ + phosphate  (cytosol)
   Genes: g.32222.CDS.2488

13. Pyrophosphate:acetate phosphotransferase (PPIACPT)
   Acetate + Diphosphate → Acetyl phosphate + phosphate  (cytosol)
   Genes: g.32222.CDS.696

14. L-Lactate dehydrogenase, irreversible (L_LACD)
   2 Ferricytochrome c + L-lactate → 2 Ferrocytochrome C + 2 H+ + Pyruvate  (cytosol)
   Genes: g.32222.CDS.2070 or g.32222.CDS.262 or g.32222.CDS.2041

15. L-Lactate dehydrogenase (ubiquinone) (L_LACD2), EC 1.1.2.3
   L-lactate + Ubiquinone-8 → Pyruvate + Ubiquinol-8  (cytosol)
   Genes: g.32222.CDS.2070 or g.32222.CDS.262 or g.32222.CDS.2041

16. L-Lactate dehydrogenase (menaquinone) (L_LACD3), EC 1.1.2.3
   L-lactate + Menaquinone 8 → Menaquinol 8 + Pyruvate  (cytosol)
   Genes: g.32222.CDS.2041 or g.32222.CDS.2070 or g.32222.CDS.262

17. Malic Enzyme (NADP) (ME2), EC 1.1.1.40
   L-malate + NADP+ → CO2 + NADPH + Pyruvate  (cytosol)
   Genes: g.32222.CDS.233

18. Methylglyoxal Synthase (MGSA), EC 4.2.3.3
   Dihydroxyacetone phosphate → methylglyoxal + phosphate  (cytosol)
   Genes: g.32222.CDS.1823

19. Lactoylglutathione Lyase (LGTHL), EC 4.4.1.5
   Reduced glutathione + methylglyoxal → (R)-S-lactoylglutathionate(1-)  (cytosol)
   Genes: g.32222.CDS.1643

20. Hydroxyacylglutathione Hydrolase (GLYOX), EC 3.1.2.6
   H2O + (R)-S-lactoylglutathionate(1-) → Reduced glutathione + H+ + D-lactate  (cytosol)
   Genes: g.32222.CDS.2472

21. D-Lactate dehydrogenase irreversible (D_LACD), EC 1.1.2.4, 1.1.2.5
   2 Ferricytochrome c + D-lactate → 2 Ferrocytochrome C + 2 H+ + Pyruvate  (cytosol)
   Genes: g.32222.CDS.3027

22. D-lactate dehydrogenase (LDH_D2), EC 1.1.2.4
   D-lactate + Ubiquinone-8 → Pyruvate + Ubiquinol-8  (cytosol)
   Genes: g.32222.CDS.3027

23. phosphoenolpyruvate carboxylase, reversible (PPCr), EC 4.1.1.31
   H+ + Oxaloacetate + phosphate ⇌ CO2 + H2O + Phosphoenolpyruvate  (cytosol)
   Genes: g.32222.CDS.231